Gluconeogenesis in Aneurinibacillus soli

Class: Carbohydrate biosynthesis. Proteins placed by automatic annotation (unreviewed entries).

Member: glucose-6-phosphate isomerase (EC 5.3.1.9). Genes: pgiB (CB4_00627, A0A0U4NBU0)
  alpha-D-glucose 6-phosphate = beta-D-fructose 6-phosphate [RHEA:11816]
Member: triose-phosphate isomerase (EC 5.3.1.1). Genes: tpiA (CB4_00774, A0A0U4WCU7)
  D-glyceraldehyde 3-phosphate = dihydroxyacetone phosphate [RHEA:18585]
Member: phosphoenolpyruvate carboxykinase (ATP) (EC 4.1.1.49). Genes: pckA (CB4_03625, A0A0U5B0B9)
  oxaloacetate + ATP = phosphoenolpyruvate + ADP + CO2 [RHEA:18617]
Member: L-serine ammonia-lyase (EC 4.3.1.17). Genes: sdhB (CB4_02606, A0A0U5B2A2)
  L-serine = pyruvate + NH4(+) [RHEA:19169]
